EMBL GEMs Chroococcidiopsis thermalis PCC 7203: Lipopolysaccharide Biosynthesis / Recycling
Organism: Chroococcidiopsis thermalis PCC 7203
43 reactions and 25 genes.
The model file names no subsystems; reactions are grouped by the subsystem or pathway that their identifiers have in BiGG, VMH, KEGG or MetaCyc, so a group may be only a fragment of its pathway.

reaction | equation | compartment | EC | gene rule | PMID
KDOPS: 3-deoxy -D-manno-octulosonic -acid 8-phosphate synthase | D-Arabinose 5-phosphate + H2O + Phosphoenolpyruvate -> 3-Deoxy-D-manno-octulosonate 8-phosphate + Phosphate | cytosol | 2.5.1.55 | WP_015154511.1 | -
KDOPP: 3-deoxy-manno-octulosonate-8-phosphatase | H2O + 3-Deoxy-D-manno-octulosonate 8-phosphate -> 3-Deoxy-D-manno-2-octulosonate + Phosphate | cytosol | 3.1.3.45 | WP_015152814.1 or WP_015154512.1 | -
KDOCT2: 3-deoxy-manno-octulosonate cytidylyltransferase | CTP + 3-Deoxy-D-manno-2-octulosonate -> CMP-3-deoxy-D-manno-octulosonate + Diphosphate | cytosol | 2.7.7.38 | WP_015154508.1 | -
MOAT: 3-deoxy-D-manno-octulosonic acid transferase | CMP-3-deoxy-D-manno-octulosonate + 2,3,2'3'-Tetrakis(beta-hydroxymyristoyl)-D-glucosaminyl-1,6-beta-D-glucosamine 1,4'-bisphosphate -> CMP + H+ + KDO-lipid IV(A) | cytosol | 2.4.99.12 | - | -
MOAT2: 3-deoxy-D-manno-octulosonic acid transferase | CMP-3-deoxy-D-manno-octulosonate + KDO-lipid IV(A) -> CMP + H+ + KDO(2)-lipid IV(A) | cytosol | 2.4.99.13 | - | -
EDTXS1: Endotoxin Synthesis (lauroyl transferase) | Dodecanoyl-ACP (n-C12:0ACP) + KDO(2)-lipid IV(A) -> Acyl carrier protein + KDO(2)-lipid IV(A) with laurate | cytosol | 2.3.1.241 | - | -
UAGAAT: UDP-N-acetylglucosamine acyltransferase | (R)-3-Hydroxytetradecanoyl-[acyl-carrier protein] + UDP-N-acetyl-D-glucosamine <-> Acyl carrier protein + UDP-3-O-(3-hydroxytetradecanoyl)-N-acetylglucosamine | cytosol | 2.3.1.129 | WP_015154305.1 | -
UHGADA: UDP-3-O-acetylglucosamine deacetylase | H2O + UDP-3-O-(3-hydroxytetradecanoyl)-N-acetylglucosamine -> Acetate + UDP-3-O-(3-hydroxytetradecanoyl)-D-glucosamine | cytosol | 3.5.1.108 | WP_015154307.1 | -
U23GAAT: UDP-3-O-(3-hydroxymyristoyl)glucosamine acyltransferase | (R)-3-Hydroxytetradecanoyl-[acyl-carrier protein] + UDP-3-O-(3-hydroxytetradecanoyl)-D-glucosamine -> Acyl carrier protein + H+ + UDP-2,3-bis(3-hydroxytetradecanoyl)glucosamine | cytosol | 2.3.1.191 | WP_015153555.1 | -
LPADSS: Lipid A disaccaride synthase | 2,3-Bis(3-hydroxytetradecanoyl)-beta-D-glucosaminyl 1-phosphate + UDP-2,3-bis(3-hydroxytetradecanoyl)glucosamine -> H+ + Lipid A Disaccharide + UDP | cytosol | 2.4.1.182 | WP_015154304.1 | -
TDSK: Tetraacyldisaccharide 4'kinase | ATP + Lipid A Disaccharide -> ADP + H+ + 2,3,2'3'-Tetrakis(beta-hydroxymyristoyl)-D-glucosaminyl-1,6-beta-D-glucosamine 1,4'-bisphosphate | cytosol | 2.7.1.130 | - | -
USHD: UDP-sugar hydrolase | H2O + UDP-2,3-bis(3-hydroxytetradecanoyl)glucosamine -> 2 H+ + 2,3-Bis(3-hydroxytetradecanoyl)-beta-D-glucosaminyl 1-phosphate + UMP | cytosol | 3.6.1.54 | - | -
EDTXS2: Endotoxin Synthesis (myristoyl transferase) | KDO(2)-lipid IV(A) with laurate + Myristoyl-ACP (n-C14:0ACP) -> Acyl carrier protein + KDO(2)-lipid (A) | cytosol | 2.3.1.243 | - | -
HEPT1: Heptosyltransferase I (LPS core synthesis) | ADP-L-glycero-D-manno-heptose + KDO(2)-lipid (A) -> ADP + H+ + Heptosyl-kdo2-lipidA | cytosol | 2.4 | - | -
HEPT2: Heptosyltransferase II (LPS core synthesis) | ADP-L-glycero-D-manno-heptose + Heptosyl-kdo2-lipidA -> ADP + H+ + Heptosyl-heptosyl-kdo2-lipidA | cytosol | 2 | WP_015154245.1 | -
GLCTR4: Glucosyltransferase (LPS core synthesis) (glucosyl-(1->4Hep1)-heptosyl-(1->3)-heptosyl-(1->5)-kdo2-lipidA) | Heptosyl-heptosyl-kdo2-lipidA + UDPglucose -> H+ + UDP + Glucosyl-heptosyl-heptosyl-kdo2-lipidA | cytosol | - | WP_041462996.1 | -
HEPT5: Heptosyltransferase (LPS core synthesis) (heptosyl-(1->3Hep2)-glucosyl-(1->4Hep1)-heptosyl-(1->3)-heptosyl-(1->5)-kdo2-lipidA) | ADP-L-glycero-D-manno-heptose + Glucosyl-heptosyl-heptosyl-kdo2-lipidA -> ADP + H+ + Heptosyl-glucosyl-heptosyl-heptosyl-kdo2-lipidA | cytosol | - | - | -
GM1LIPAabcpp: Geobacter metallireucens modelified lipid A transport via ABC system (periplasm) | ATP [cytosol] + H2O [cytosol] + Heptosyl-glucosyl-heptosyl-heptosyl-kdo2-lipidA [cytosol] -> ADP [cytosol] + H+ [cytosol] + Phosphate [cytosol] + Heptosyl-glucosyl-heptosyl-heptosyl-kdo2-lipidA [periplasm] | several | - | WP_015154646.1 | -
LA4NTGM1pp: 4-amino-4-deoxy-L-arabinotransferase (LPS lipid A modification, periplasmic face of membrane)) | Undecaprenyl phosphate-4-amino-4-deoxy-L-arabinose + Heptosyl-glucosyl-heptosyl-heptosyl-kdo2-lipidA -> Undecaprenyl phosphate + 4-Amino-4-deoxy-L-arabinose modified core oligosaccharide lipid A (G. metallireducens, variant 1) | periplasm | - | WP_015155535.1 | -
GM1LIPAabctex: G. metallireducens core lipid A transport via ABC system (periplasm to extracellular) | ATP [cytosol] + H2O [cytosol] + 4-Amino-4-deoxy-L-arabinose modified core oligosaccharide lipid A (G. metallireducens, variant 1) [periplasm] -> ADP [cytosol] + H+ [cytosol] + Phosphate [cytosol] + 4-Amino-4-deoxy-L-arabinose modified core oligosaccharide lipid A (G. metallireducens, variant 1) [extracellular space] | several | - | - | -
UDCPPtppi: Undecaprenyl phosphate transport (cytoplasm to periplasm) | Undecaprenyl phosphate [periplasm] -> Undecaprenyl phosphate [cytosol] | several | - | - | -
HEPK1: LPS heptose kinase I (LPS core synthesis) | ATP + Heptosyl-heptosyl-kdo2-lipidA -> ADP + H+ + Phospho-heptosyl-heptosyl-kdo2-lipidA | cytosol | - | - | -
HEPT3: Heptosyltransferase III (LPS core synthesis) | ADP-L-glycero-D-manno-heptose + Phospho-heptosyl-heptosyl-kdo2-lipidA -> ADP + H+ + Heptosyl-phospho-heptosyl-heptosyl-kdo2-lipidA | cytosol | - | WP_015153492.1 | -
HEPK2: LPS heptose kinase II (LPS core synthesis) | ATP + Heptosyl-phospho-heptosyl-heptosyl-kdo2-lipidA -> ADP + H+ + Phospho-heptosyl-phospho-heptosyl-heptosyl-kdo2-lipidA | cytosol | - | - | -
MOAT3C: 3-deoxy-D-manno-octulosonic acid transferase III (LPS core biosynthesis) | CMP-3-deoxy-D-manno-octulosonate + Phospho-heptosyl-phospho-heptosyl-heptosyl-kdo2-lipidA -> CMP + H+ + Kdo-phospho-heptosyl-phospho-heptosyl-heptosyl-kdo2-lipidA | cytosol | - | - | -
RHAT1: Rhamnosyltransferase I (LPS core biosynthesis) | DTDP-L-rhamnose + Kdo-phospho-heptosyl-phospho-heptosyl-heptosyl-kdo2-lipidA -> DTDP + H+ + Inner core oligosaccharide lipid A (E coli) | cytosol | - | - | -
GLCTR1: Glucosyltransferase I (LPS core synthesis) | Inner core oligosaccharide lipid A (E coli) + UDPglucose -> Glucosyl-inner core oligosaccharide lipid A + H+ + UDP | cytosol | - | WP_015152697.1 or WP_015156555.1 | -
GALT1: Galactosyltransferase I (LPS core synthesis) | Glucosyl-inner core oligosaccharide lipid A + UDPglucose -> Galactosyl-glucosyl-inner core oligosaccharide lipid A + H+ + UDP | cytosol | - | WP_015154422.1 | -
GLCTR2: Glucosyltransferase II (LPS core synthesis) | Galactosyl-glucosyl-inner core oligosaccharide lipid A + UDPglucose -> Glucosyl-galactosyl-glucosyl-inner core oligosaccharide lipid A + H+ + UDP | cytosol | - | WP_015154510.1 | -
GLCTR3: Glucosyltransferase III (LPS core synthesis) | Glucosyl-galactosyl-glucosyl-inner core oligosaccharide lipid A + UDPglucose -> Glucosyl-glucosyl-galactosyl-glucosyl-inner core oligosaccharide lipid A + H+ + UDP | cytosol | - | WP_015154510.1 | -
HEPT4: Heptosyltransferase IV (LPS core synthesis) | ADP-L-glycero-D-manno-heptose + Glucosyl-glucosyl-galactosyl-glucosyl-inner core oligosaccharide lipid A -> ADP + Core oligosaccharide lipid A + H+ | cytosol | 2.4.1.56 | - | -
COLIPAabcpp: Core oligosaccharide lipid A transport via ABC system (periplasm) | ATP [cytosol] + Core oligosaccharide lipid A [cytosol] + H2O [cytosol] -> ADP [cytosol] + H+ [cytosol] + Phosphate [cytosol] + Core oligosaccharide lipid A [periplasm] | several | - | WP_015152210.1 or WP_015152800.1 | -
COLIPAtex: Core oligosaccharide lipid A transport via vector (periplasm to extracellular) | Core oligosaccharide lipid A [periplasm] -> Core oligosaccharide lipid A [extracellular space] | several | - | - | -
LIPAabcpp: Lipid A transport via ABC system (periplasm) | ATP [cytosol] + H2O [cytosol] + KDO(2)-lipid (A) [cytosol] -> ADP [cytosol] + H+ [cytosol] + Phosphate [cytosol] + KDO(2)-lipid (A) [periplasm] | several | - | WP_015152210.1 or WP_015154646.1 | -
LIPAtex: Lipid A transport via vector (periplasm to extracellular) | KDO(2)-lipid (A) [periplasm] -> KDO(2)-lipid (A) [extracellular space] | several | - | - | -
S7PI: Sedoheptulose 7-phosphate isomerase | Sedoheptulose 7-phosphate -> D-Glycero-D-manno-heptose 7-phosphate | cytosol | 5.3.1.28 | - | -
GMHEPK: D-glycero-D-manno-heptose 7-phosphate kinase | ATP + D-Glycero-D-manno-heptose 7-phosphate -> ADP + D-Glycero-D-manno-heptose 1,7-bisphosphate + H+ | cytosol | - | WP_015154244.1 or WP_015157443.1 | -
GMHEPPA: D-glycero-D-manno-heptose 1,7-bisphosphate phosphatase | D-Glycero-D-manno-heptose 1,7-bisphosphate + H2O -> D-Glycero-D-manno-heptose 1-phosphate + Phosphate | cytosol | - | WP_015154243.1 | -
GMHEPAT: D-glycero-D-manno-hepose 1-phosphate adenyltransferase | ATP + D-Glycero-D-manno-heptose 1-phosphate + H+ -> ADP-D-glycero-D-manno-heptose + Diphosphate | cytosol | 2.7.7.70 | WP_015154244.1 or WP_015157443.1 | -
AGMHE: ADP-D-glycero-D-manno-heptose epimerase | ADP-D-glycero-D-manno-heptose -> ADP-L-glycero-D-manno-heptose | cytosol | 5.1.3.20 | WP_015153278.1 | -
UDPGDC: UDP-glucuronate C-4'' decarboxylase | NAD+ + UDP-D-glucuronate -> CO2 + NADH + UDP-4-keto-pyranose | cytosol | 1.1.1.305 | - | -
UDPKAAT: UDP-4''-ketopentose:UDP-4-amino-4-deoxy-L-arabinose aminotransferase | L-Glutamate + UDP-4-keto-pyranose <-> 2-Oxoglutarate + Uridine 5''-diphospho-{beta}-4-deoxy-4-amino-L-arabinose | cytosol | 2.6.1.87 | WP_015152896.1 or WP_015156319.1 | -
ULA4Ntppi: Transport (cytoplasm to periplasm) | Undecaprenyl phosphate-4-amino-4-deoxy-L-arabinose [cytosol] -> Undecaprenyl phosphate-4-amino-4-deoxy-L-arabinose [periplasm] | several | - | - | -

Genes: WP_015153278.1, WP_015152210.1, WP_015152800.1, WP_015154422.1, WP_015152697.1, WP_015156555.1, WP_015154510.1, WP_041462996.1, WP_015154646.1, WP_015154244.1, WP_015157443.1, WP_015154243.1, WP_015154245.1, WP_015153492.1, WP_015154508.1, WP_015152814.1, WP_015154512.1, WP_015154511.1, WP_015155535.1, WP_015154304.1, WP_015153555.1, WP_015154305.1, WP_015152896.1, WP_015156319.1, WP_015154307.1